Enzyme: Tlk1
Organism: Mus musculus (translated from human by orthology)
Modification: phosphorylation
Protein name: Serine/threonine-protein kinase tousled-like 1

Substrates and sites (the sources may list a subunit or partner of the modifying enzyme):
- H3c1; H3c8; H3c10; H3c11: Ser11 [PhosphoSite, SIGNOR; PMID 11314006]
- H3c2; H3c3; H3c4; H3c6; H3c7; H3c13; H3c14; H3c15: Ser11 [PhosphoSite, SIGNOR; PMID 11314006]
- Mapkapk5: Ser160 [REACH, SIGNOR; PMID 35064619]; Ser354 [SIGNOR; PMID 35064619]; Ser386 [SIGNOR; PMID 35064619]
- Nek1: Ser14 [PhosphoSite]; Thr141 [PhosphoSite, REACH, RLIMS-P, SIGNOR, Sparser; PMID 28426283, 29383801, 31914854, 32429458, 33673578]; Tyr315 [PhosphoSite]
- Rad9a: Thr353 [SIGNOR; PMID 24376897]